D-Amino acid metabolism - Paracoccus mutanolyticus
KEGG pathway pmut00470
Organism: Paracoccus mutanolyticus (Prokaryotes > Bacteria > Alphaproteobacteria > Paracoccus)
Genes are placed on KEGG's reference pathway by orthology. The organism may not use every step.
Only part of this genome's gene assignments is listed here.
Class: Metabolism > Metabolism of other amino acids

Reactions:
D-Arginine => 5-Guanidino-2-oxopentanoate. D-Arginine + Acceptor + H2O <=> 5-Guanidino-2-oxopentanoate + Ammonia + Reduced acceptor (R11018, EC 1.4.99.6). Catalysed by D-arginine dehydrogenase: DPM13_11080.
D-Ornithine <=> 5-Amino-2-oxopentanoic acid. D-Ornithine + 2-Oxo acid <=> 5-Amino-2-oxopentanoic acid + D-Amino acid (R02459, EC 2.6.1.21). Catalysed by D-alanine transaminase: DPM13_05945.
D-Arginine <=> 5-Guanidino-2-oxopentanoate. D-Arginine + 2-Oxo acid <=> 5-Guanidino-2-oxopentanoate + D-Amino acid (R02924, EC 2.6.1.21). Catalysed by D-alanine transaminase: DPM13_05945.
L-Alanine <=> D-Alanine (R00401, EC 5.1.1.1). Catalysed by alanine racemase: alr (DPM13_16700).
D-Alanine <=> Pyruvate. D-Alanine + 2-Oxoglutarate <=> Pyruvate + D-Glutamate (R01148, EC 2.6.1.21). Catalysed by D-alanine transaminase: DPM13_05945.
D-Alanine <=> Pyruvate. D-Amino acid + Pyruvate <=> 2-Oxo acid + D-Alanine (R01344, EC 2.6.1.21). Catalysed by D-alanine transaminase: DPM13_05945.
D-Glutamine => D-Glutamate. D-Glutamine + H2O <=> D-Glutamate + Ammonia (R01579, EC 3.5.1.2). Catalysed by phosphoribosylformylglycinamidine synthase subunit PurQ / glutaminase: DPM13_12210.
D-Glutamate => UDP-N-acetylmuramoyl-L-alanyl-D-glutamate. ATP + UDP-N-acetylmuramoyl-L-alanine + D-Glutamate <=> ADP + Orthophosphate + UDP-N-acetylmuramoyl-L-alanyl-D-glutamate (R02783, EC 6.3.2.9). Catalysed by UDP-N-acetylmuramoylalanine--D-glutamate ligase: DPM13_11910.
L-Glutamate <=> D-Glutamate (R00260, EC 5.1.1.3). Catalysed by glutamate racemase: DPM13_16750.
D-Phenylalanine => Phenylpyruvate. D-Phenylalanine + H2O + Quinone <=> Phenylpyruvate + Ammonia + Hydroquinone (R01374, EC 1.4.5.1). Catalysed by D-amino-acid dehydrogenase: DPM13_05910.
D-Phenylalanine <=> Phenylpyruvate. D-Phenylalanine + 2-Oxoglutarate <=> Phenylpyruvate + D-Glutamate (R01582, EC 2.6.1.21). Catalysed by D-alanine transaminase: DPM13_05945.
L-Proline <=> D-Proline (R01255, EC 5.1.1.4). Catalysed by proline racemase: DPM13_18495.
LL-2,6-Diaminoheptanedioate <=> meso-2,6-Diaminoheptanedioate (R02735, EC 5.1.1.7). Catalysed by diaminopimelate epimerase: DPM13_06445.
meso-2,6-Diaminoheptanedioate => L-Lysine. meso-2,6-Diaminoheptanedioate <=> L-Lysine + CO2 (R00451, EC 4.1.1.20). Catalysed by diaminopimelate decarboxylase: lysA (DPM13_05320).
D-Lysine => 6-Amino-2-oxohexanoate. D-Lysine + 2-Oxo acid <=> 6-Amino-2-oxohexanoate + D-Amino acid (R02851, EC 2.6.1.21). Catalysed by D-alanine transaminase: DPM13_05945.
